L-proline biosynthesis in Stutzerimonas nosocomialis

Class: Amino-acid biosynthesis. Proteins placed by automatic annotation (unreviewed entries).

Sub-pathway: L-glutamate 5-semialdehyde from L-glutamate
Step 1 of 2: glutamate 5-kinase (EC 2.7.2.11). Genes: proB (DN820_15630, A0A5R9QCU7)
  L-glutamate + ATP = L-glutamyl 5-phosphate + ADP [RHEA:14877]
Step 2 of 2: glutamate-5-semialdehyde dehydrogenase (EC 1.2.1.41). Genes: proA (DN820_05875, A0A5R9QI37)
  L-glutamate 5-semialdehyde + phosphate + NADP(+) = L-glutamyl 5-phosphate + NADPH + H(+) [RHEA:19541]

Sub-pathway: L-proline from L-glutamate 5-semialdehyde
Step 1 of 1: pyrroline-5-carboxylate reductase (EC 1.5.1.2). Genes: proC (DN820_15280, A0A5R9QCT6)
  L-proline + NADP(+) = (S)-1-pyrroline-5-carboxylate + NADPH + 2 H(+) [RHEA:14109]
  L-proline + NAD(+) = (S)-1-pyrroline-5-carboxylate + NADH + 2 H(+) [RHEA:14105]
